LPS lipid A biosynthesis in Mycolicibacterium fallax

Class: Bacterial outer membrane biogenesis. Proteins placed by automatic annotation (unreviewed entries).

Member: UDP-N-acetylglucosamine diphosphorylase (EC 2.7.7.23); glucosamine-1-phosphate N-acetyltransferase (EC 2.3.1.157). Genes: glmU (AWC04_02030, A0A1X1RKY7)
  N-acetyl-alpha-D-glucosamine 1-phosphate + UTP + H(+) = UDP-N-acetyl-alpha-D-glucosamine + diphosphate [RHEA:13509]
  alpha-D-glucosamine 1-phosphate + acetyl-CoA = N-acetyl-alpha-D-glucosamine 1-phosphate + CoA + H(+) [RHEA:13725]
